Tetrahydrofolate biosynthesis in Cellulosimicrobium protaetiae

Class: Cofactor biosynthesis. Proteins placed by automatic annotation (unreviewed entries).

Sub-pathway: 2-amino-4-hydroxy-6-hydroxymethyl-7,8-dihydropteridine diphosphate from 7,8-dihydroneopterin triphosphate
Step 4 of 4: 2-amino-4-hydroxy-6-hydroxymethyldihydropteridine diphosphokinase (EC 2.7.6.3); dihydroneopterin aldolase (EC 4.1.2.25). Genes: folK (FIC82_005880, A0A6M5UEY3)
  6-hydroxymethyl-7,8-dihydropterin + ATP = (7,8-dihydropterin-6-yl)methyl diphosphate + AMP + H(+) [RHEA:11412]
  7,8-dihydroneopterin = 6-hydroxymethyl-7,8-dihydropterin + glycolaldehyde [RHEA:10540]

Not placed at a step:
Other members. Genes: FIC82_006525 (A0A6M5UEZ7)
